One subsystem of EMBL GEMs Bifidobacterium actinocoloniiforme DSM 22766, a genome-scale metabolic model of Bifidobacterium actinocoloniiforme DSM 22766: 103 reactions and 37 genes.
The model file names no subsystems; reactions are grouped by the subsystem or pathway that their identifiers have in BiGG, VMH, KEGG or MetaCyc, so a group may be only a fragment of its pathway.

1. 1,2 diacylglycerol transport via flipping (periplasm to cytoplasm, n-C12:0)
   1,2-Diacyl-sn-glycerol (didodecanoyl, n-C12:0) [periplasm] -> 1,2-Diacyl-sn-glycerol (didodecanoyl, n-C12:0) [cytosol]

2. 1,2 diacylglycerol transport via flipping (periplasm to cytoplasm, n-C16:1)
   1,2-Diacyl-sn-glycerol (dihexadec-9-enoyl, n-C16:1) [periplasm] -> 1,2-Diacyl-sn-glycerol (dihexadec-9-enoyl, n-C16:1) [cytosol]

3. 1,2 diacylglycerol transport via flipping (periplasm to cytoplasm, n-C18:1)
   1,2-Diacyl-sn-glycerol (dioctadec-11-enoyl, n-C18:1) [periplasm] -> 1,2-Diacyl-sn-glycerol (dioctadec-11-enoyl, n-C18:1) [cytosol]

4. 2-Acyl-sn-glycero-3-phosphatidate (n-C14:1) transporter via facilitated diffusion (periplasm)
   2-tetradec-7-enoyl-sn-glycerol 3-phosphate [periplasm] -> 2-tetradec-7-enoyl-sn-glycerol 3-phosphate [cytosol]

5. 2-Acyl-sn-glycero-3-phosphatidate (n-C16:0) transporter via facilitated diffusion (periplasm)
   2-hexadecanoyl-sn-glycerol 3-phosphate [periplasm] -> 2-hexadecanoyl-sn-glycerol 3-phosphate [cytosol]

6. 2-Acyl-sn-glycero-3-phosphoethanolamine (n-C12:0) transporter via facilitated diffusion (periplasm)
   2-Acyl-sn-glycero-3-phosphoethanolamine (n-C12:0) [periplasm] -> 2-Acyl-sn-glycero-3-phosphoethanolamine (n-C12:0) [cytosol]

7. 2-Acyl-sn-glycero-3-phosphoethanolamine (n-C14:0) transporter via facilitated diffusion (periplasm)
   2-Acyl-sn-glycero-3-phosphoethanolamine (n-C14:0) [periplasm] -> 2-Acyl-sn-glycero-3-phosphoethanolamine (n-C14:0) [cytosol]

8. 2-Acyl-sn-glycero-3-phosphoethanolamine (n-C14:1) transporter via facilitated diffusion (periplasm)
   2-Acyl-sn-glycero-3-phosphoethanolamine (n-C14:1) [periplasm] -> 2-Acyl-sn-glycero-3-phosphoethanolamine (n-C14:1) [cytosol]

9. 2-Acyl-sn-glycero-3-phosphoethanolamine (n-C16:0) transporter via facilitated diffusion (periplasm)
   2-Acyl-sn-glycero-3-phosphoethanolamine (n-C16:0) [periplasm] -> 2-Acyl-sn-glycero-3-phosphoethanolamine (n-C16:0) [cytosol]

10. 2-Acyl-sn-glycero-3-phosphoethanolamine (n-C16:1) transporter via facilitated diffusion (periplasm)
   2-Acyl-sn-glycero-3-phosphoethanolamine (n-C16:1) [periplasm] -> 2-Acyl-sn-glycero-3-phosphoethanolamine (n-C16:1) [cytosol]

11. 2-Acyl-sn-glycero-3-phosphoethanolamine (n-C18:0) transporter via facilitated diffusion (periplasm)
   2-Acyl-sn-glycero-3-phosphoethanolamine (n-C18:0) [periplasm] -> 2-Acyl-sn-glycero-3-phosphoethanolamine (n-C18:0) [cytosol]

12. 2-Acyl-sn-glycero-3-phosphoethanolamine (n-C18:1) transporter via facilitated diffusion (periplasm)
   2-Acyl-sn-glycero-3-phosphoethanolamine (n-C18:1) [periplasm] -> 2-Acyl-sn-glycero-3-phosphoethanolamine (n-C18:1) [cytosol]

13. 2-Acyl-sn-glycero-3-phosphoglycerol (n-C14:1) transporter via facilitated diffusion (periplasm)
   2-Acyl-sn-glycero-3-phosphoglycerol (n-C14:1) [periplasm] -> 2-Acyl-sn-glycero-3-phosphoglycerol (n-C14:1) [cytosol]

14. 2-Acyl-sn-glycero-3-phosphoglycerol (n-C16:0) transporter via facilitated diffusion (periplasm)
   2-Acyl-sn-glycero-3-phosphoglycerol (n-C16:0) [periplasm] -> 2-Acyl-sn-glycero-3-phosphoglycerol (n-C16:0) [cytosol]

15. 2-Acyl-sn-glycero-3-phosphoglycerol (n-C18:1) transporter via facilitated diffusion (periplasm)
   2-Acyl-sn-glycero-3-phosphoglycerol (n-C18:1) [periplasm] -> 2-Acyl-sn-glycero-3-phosphoglycerol (n-C18:1) [cytosol]

16. D Glycerate 2 phosphate phosphate antiporter periplasm
   Phosphate [cytosol] + D-Glycerate 2-phosphate [periplasm] -> D-Glycerate 2-phosphate [cytosol] + Phosphate [periplasm]
   Genes: WP_081924932.1

17. 3,4DHBZ1t LPAREN pp RPAREN
   H+ [periplasm] + 3,4-Dihydroxybenzoate [periplasm] <-> H+ [cytosol] + 3,4-Dihydroxybenzoate [cytosol]
   Genes: WP_033504007.1

18. 3 Phospho D glycerate phosphate antiporter periplasm
   Phosphate [cytosol] + 3-Phospho-D-glycerate [periplasm] -> 3-Phospho-D-glycerate [cytosol] + Phosphate [periplasm]
   Genes: WP_081924932.1

19. Acetate reversible transport via proton symport (periplasm)
   Acetate [periplasm] + H+ [periplasm] <-> Acetate [cytosol] + H+ [cytosol]
   Genes: WP_081924920.1

20. Na+/Acetate symport (periplasm)
   Acetate [periplasm] + Sodium [periplasm] <-> Acetate [cytosol] + Sodium [cytosol]
   Genes: WP_081924920.1

21. Adenine transport via proton symport (reversible) (periplasm)
   Adenine [periplasm] + H+ [periplasm] <-> Adenine [cytosol] + H+ [cytosol]
   Genes: WP_033504841.1

22. Aminoimidazole riboside facilitated transport periplasm
   Aminoimidazole-riboside [periplasm] <-> Aminoimidazole-riboside [cytosol]

23. L-alanine transport in via proton symport (periplasm)
   L-Alanine [periplasm] + H+ [periplasm] -> L-Alanine [cytosol] + H+ [cytosol]
   Genes: WP_081924923.1

24. Arginine/agmatine antiport (periplasm)
   Agmatine [cytosol] + L-Arginine [periplasm] <-> L-Arginine [cytosol] + Agmatine [periplasm]

25. Arginine/ornithine antiporter (periplasm)
   Ornithine [cytosol] + L-Arginine [periplasm] <-> L-Arginine [cytosol] + Ornithine [periplasm]

26. Putrescine/ornithine antiporter (periplasm)
   Ornithine [cytosol] + Putrescine [periplasm] <-> Putrescine [cytosol] + Ornithine [periplasm]

27. Beta-alanine transport in via proton symport (periplasm)
   Beta-Alanine [periplasm] + H+ [periplasm] -> Beta-Alanine [cytosol] + H+ [cytosol]
   Genes: WP_081924923.1

28. Butyrate transport via proton symport, reversible (periplasm)
   Butyrate (n-C4:0) [periplasm] + H+ [periplasm] <-> Butyrate (n-C4:0) [cytosol] + H+ [cytosol]
   Genes: WP_081924920.1

29. Butyrate transport via sodium symport (periplasm)
   Butyrate (n-C4:0) [periplasm] + Sodium [periplasm] -> Butyrate (n-C4:0) [cytosol] + Sodium [cytosol]
   Genes: WP_081924920.1

30. Calcium transport via ABC system (periplasm), EC 3.6.3.8
   ATP [cytosol] + H2O [cytosol] + Calcium [periplasm] -> ADP [cytosol] + Calcium [cytosol] + H+ [cytosol] + Phosphate [cytosol]
   Genes: WP_081925015.1

31. CITt kt
   Citrate [periplasm] + H+ [periplasm] -> Citrate [cytosol] + H+ [cytosol]
   Genes: WP_051905187.1

32. L-carnitine transport via ABC system (periplasm)
   ATP [cytosol] + H2O [cytosol] + L-Carnitine [periplasm] -> ADP [cytosol] + L-Carnitine [cytosol] + H+ [cytosol] + Phosphate [cytosol]

33. L-carnitine outward transport (H+ antiport)
   L-Carnitine [periplasm] + H+ [periplasm] <-> L-Carnitine [cytosol] + H+ [cytosol]
   Genes: WP_051905452.1

34. D-carnitine transport via ABC system (periplasm)
   ATP [cytosol] + H2O [cytosol] + D-Carnitine [periplasm] -> ADP [cytosol] + D-Carnitine [cytosol] + H+ [cytosol] + Phosphate [cytosol]

35. D-carnitine outward transport (H+ antiport)
   D-Carnitine [periplasm] + H+ [periplasm] <-> D-Carnitine [cytosol] + H+ [cytosol]
   Genes: WP_051905452.1

36. Crotonobetaine transport via ABC system (periplasm)
   ATP [cytosol] + H2O [cytosol] + Crotonobetaine [periplasm] -> ADP [cytosol] + Crotonobetaine [cytosol] + H+ [cytosol] + Phosphate [cytosol]

37. Cronobetaine outward transport (H+ antiport)
   Crotonobetaine [periplasm] + H+ [periplasm] <-> Crotonobetaine [cytosol] + H+ [cytosol]
   Genes: WP_051905452.1

38. D-alanine transport in via proton symport (periplasm)
   D-Alanine [periplasm] + H+ [periplasm] -> D-Alanine [cytosol] + H+ [cytosol]
   Genes: WP_081924923.1

39. D-serine transport in via proton symport (periplasm)
   H+ [periplasm] + D-Serine [periplasm] -> H+ [cytosol] + D-Serine [cytosol]
   Genes: WP_081924923.1

40. Fructose-6-phosphate transport via phosphate antiport (periplasm)
   2 Phosphate [cytosol] + D-Fructose 6-phosphate [periplasm] -> D-Fructose 6-phosphate [cytosol] + 2 Phosphate [periplasm]
   Genes: WP_081924912.1

41. Formaldehyde transport via diffusion (periplasm)
   Formaldehyde [periplasm] <-> Formaldehyde [cytosol]
   Genes: none (spontaneous)

42. Glucose-6-phosphate transport via phosphate antiport (periplasm)
   2 Phosphate [cytosol] + D-Glucose 6-phosphate [periplasm] -> D-Glucose 6-phosphate [cytosol] + 2 Phosphate [periplasm]
   Genes: WP_081924912.1

43. D-galacturonate transport via proton symport, reversible (periplasm)
   D-Galacturonate [periplasm] + H+ [periplasm] <-> D-Galacturonate [cytosol] + H+ [cytosol]

44. D-Glucosamine 6-phosphate transport via phosphate antiport (periplasm)
   2 Phosphate [cytosol] + D-Glucosamine 6-phosphate [periplasm] -> D-Glucosamine 6-phosphate [cytosol] + 2 Phosphate [periplasm]
   Genes: WP_081924912.1

45. D-gluconate transport via proton symport, reversible (periplasm)
   D-Gluconate [periplasm] + H+ [periplasm] <-> D-Gluconate [cytosol] + H+ [cytosol]
   Genes: WP_033504935.1

46. D-glucuronate transport via proton symport, reversible (periplasm)
   D-Glucuronate [periplasm] + H+ [periplasm] <-> D-Glucuronate [cytosol] + H+ [cytosol]

47. Glycine betaine transport via proton symport (periplasm)
   Glycine betaine [periplasm] + H+ [periplasm] -> Glycine betaine [cytosol] + H+ [cytosol]
   Genes: WP_051905452.1

48. Glycerol-3-phosphate : phosphate antiporter (periplasm)
   Phosphate [cytosol] + Glycerol 3-phosphate [periplasm] -> Glycerol 3-phosphate [cytosol] + Phosphate [periplasm]
   Genes: WP_081924932.1

49. Glycerol transport via channel (periplasm)
   Glycerol [cytosol] <-> Glycerol [periplasm]
   Genes: none (spontaneous)

50. Glycine transport in via proton symport (periplasm)
   Glycine [periplasm] + H+ [periplasm] -> Glycine [cytosol] + H+ [cytosol]
   Genes: WP_081924923.1

51. H2O transport via diffusion (periplasm)
   H2O [periplasm] <-> H2O [cytosol]
   Genes: WP_081924840.1 (can also be spontaneous)

52. L-histidine reversible transport via proton symport (periplasm)
   H+ [periplasm] + L-Histidine [periplasm] <-> H+ [cytosol] + L-Histidine [cytosol]
   Genes: WP_081924924.1

53. ICITt kt
   H+ [periplasm] + Isocitrate [periplasm] <-> H+ [cytosol] + Isocitrate [cytosol]
   Genes: WP_051905187.1

54. L-lysine transport in via proton symport (periplasm)
   H+ [periplasm] + L-Lysine [periplasm] -> H+ [cytosol] + L-Lysine [cytosol]
   Genes: WP_034983467.1

55. Mannose-6-phosphate transport via phosphate antiport (periplasm)
   2 Phosphate [cytosol] + D-Mannose 6-phosphate [periplasm] -> D-Mannose 6-phosphate [cytosol] + 2 Phosphate [periplasm]
   Genes: WP_081924912.1

56. L-methionine transport via ABC system (periplasm)
   ATP [cytosol] + H2O [cytosol] + L-Methionine [periplasm] -> ADP [cytosol] + H+ [cytosol] + L-Methionine [cytosol] + Phosphate [cytosol]
   Genes: (WP_033504799.1 and WP_081924958.1) or (WP_033504799.1 and WP_051905316.1 and WP_081924958.1)

57. Phosphatidate transport via ABC system (n-C12:0, periplasm)
   ATP [cytosol] + H2O [cytosol] + 1,2-didodecanoyl-sn-glycerol 3-phosphate [cytosol] -> ADP [cytosol] + H+ [cytosol] + Phosphate [cytosol] + 1,2-didodecanoyl-sn-glycerol 3-phosphate [periplasm]
   Genes: WP_033504707.1

58. Phosphatidate transport via ABC system (n-C14:1, periplasm)
   ATP [cytosol] + H2O [cytosol] + 1,2-ditetradec-7-enoyl-sn-glycerol 3-phosphate [cytosol] -> ADP [cytosol] + H+ [cytosol] + Phosphate [cytosol] + 1,2-ditetradec-7-enoyl-sn-glycerol 3-phosphate [periplasm]
   Genes: WP_033504707.1

59. Phosphatidate transport via ABC system (n-C16:0, periplasm)
   ATP [cytosol] + H2O [cytosol] + 1,2-dihexadecanoyl-sn-glycerol 3-phosphate [cytosol] -> ADP [cytosol] + H+ [cytosol] + Phosphate [cytosol] + 1,2-dihexadecanoyl-sn-glycerol 3-phosphate [periplasm]
   Genes: WP_033504707.1

60. Phosphatidate transport via ABC system (n-C16:1, periplasm)
   ATP [cytosol] + H2O [cytosol] + 1,2-dihexadec-9-enoyl-sn-glycerol 3-phosphate [cytosol] -> ADP [cytosol] + H+ [cytosol] + Phosphate [cytosol] + 1,2-dihexadec-9-enoyl-sn-glycerol 3-phosphate [periplasm]
   Genes: WP_033504707.1

61. Phosphatidate transport via ABC system (n-C18:1, periplasm)
   ATP [cytosol] + H2O [cytosol] + 1,2-dioctadec-11-enoyl-sn-glycerol 3-phosphate [cytosol] -> ADP [cytosol] + H+ [cytosol] + Phosphate [cytosol] + 1,2-dioctadec-11-enoyl-sn-glycerol 3-phosphate [periplasm]
   Genes: WP_033504707.1

62. Phosphatidylethanolamine transport via ABC system (n-C12:0, periplasm)
   ATP [cytosol] + H2O [cytosol] + Phosphatidylethanolamine (didodecanoyl, n-C12:0) [cytosol] -> ADP [cytosol] + H+ [cytosol] + Phosphate [cytosol] + Phosphatidylethanolamine (didodecanoyl, n-C12:0) [periplasm]
   Genes: WP_033504707.1

63. Phosphatidylethanolamine transport via ABC system (n-C14:0, periplasm)
   ATP [cytosol] + H2O [cytosol] + Phosphatidylethanolamine (ditetradecanoyl, n-C14:0) [cytosol] -> ADP [cytosol] + H+ [cytosol] + Phosphate [cytosol] + Phosphatidylethanolamine (ditetradecanoyl, n-C14:0) [periplasm]
   Genes: WP_033504707.1

64. Phosphatidylethanolamine transport via ABC system (n-C14:1, periplasm)
   ATP [cytosol] + H2O [cytosol] + Phosphatidylethanolamine (ditetradec-7-enoyl, n-C14:1) [cytosol] -> ADP [cytosol] + H+ [cytosol] + Phosphate [cytosol] + Phosphatidylethanolamine (ditetradec-7-enoyl, n-C14:1) [periplasm]
   Genes: WP_033504707.1

65. Phosphatidylethanolamine transport via ABC system (n-C16:0, periplasm)
   ATP [cytosol] + H2O [cytosol] + Phosphatidylethanolamine (dihexadecanoyl, n-C16:0) [cytosol] -> ADP [cytosol] + H+ [cytosol] + Phosphate [cytosol] + Phosphatidylethanolamine (dihexadecanoyl, n-C16:0) [periplasm]
   Genes: WP_033504707.1

66. Phosphatidylethanolamine transport via ABC system (n-C16:1, periplasm)
   ATP [cytosol] + H2O [cytosol] + Phosphatidylethanolamine (dihexadec-9enoyl, n-C16:1) [cytosol] -> ADP [cytosol] + H+ [cytosol] + Phosphate [cytosol] + Phosphatidylethanolamine (dihexadec-9enoyl, n-C16:1) [periplasm]
   Genes: WP_033504707.1

67. Phosphatidylethanolamine transport via ABC system (n-C18:0, periplasm)
   ATP [cytosol] + H2O [cytosol] + Phosphatidylethanolamine (dioctadecanoyl, n-C18:0) [cytosol] -> ADP [cytosol] + H+ [cytosol] + Phosphate [cytosol] + Phosphatidylethanolamine (dioctadecanoyl, n-C18:0) [periplasm]
   Genes: WP_033504707.1

68. Phosphatidylethanolamine transport via ABC system (n-C18:1, periplasm)
   ATP [cytosol] + H2O [cytosol] + Phosphatidylethanolamine (dioctadec-11-enoyl, n-C18:1) [cytosol] -> ADP [cytosol] + H+ [cytosol] + Phosphate [cytosol] + Phosphatidylethanolamine (dioctadec-11-enoyl, n-C18:1) [periplasm]
   Genes: WP_033504707.1

69. Phosphoenolpyruvate phosphate antiporter periplasm
   Phosphate [cytosol] + Phosphoenolpyruvate [periplasm] -> Phosphoenolpyruvate [cytosol] + Phosphate [periplasm]
   Genes: WP_081924932.1

70. L-ascorbate transport via PEP:Pyr PTS (periplasm)
   Phosphoenolpyruvate [cytosol] + L-Ascorbate [periplasm] -> L-ascorbate-6-phosphate [cytosol] + Pyruvate [cytosol]

71. Pyruvate reversible transport via proton symport (periplasm)
   H+ [periplasm] + Pyruvate [periplasm] <-> H+ [cytosol] + Pyruvate [cytosol]
   Genes: WP_081924920.1

72. Phosphatidylglycerol transport via ABC system (n-C12:0, periplasm)
   ATP [cytosol] + H2O [cytosol] + Phosphatidylglycerol (didodecanoyl, n-C12:0) [cytosol] -> ADP [cytosol] + H+ [cytosol] + Phosphate [cytosol] + Phosphatidylglycerol (didodecanoyl, n-C12:0) [periplasm]
   Genes: WP_033504707.1

73. Phosphatidylglycerol transport via ABC system (n-C14:1, periplasm)
   ATP [cytosol] + H2O [cytosol] + Phosphatidylglycerol (ditetradec-7-enoyl, n-C14:1) [cytosol] -> ADP [cytosol] + H+ [cytosol] + Phosphate [cytosol] + Phosphatidylglycerol (ditetradec-7-enoyl, n-C14:1) [periplasm]
   Genes: WP_033504707.1

74. Phosphatidylglycerol transport via ABC system (n-C16:0, periplasm)
   ATP [cytosol] + H2O [cytosol] + Phosphatidylglycerol (dihexadecanoyl, n-C16:0) [cytosol] -> ADP [cytosol] + H+ [cytosol] + Phosphate [cytosol] + Phosphatidylglycerol (dihexadecanoyl, n-C16:0) [periplasm]
   Genes: WP_033504707.1

75. Phosphatidylglycerol transport via ABC system (n-C16:1, periplasm)
   ATP [cytosol] + H2O [cytosol] + Phosphatidylglycerol (dihexadec-9-enoyl, n-C16:1) [cytosol] -> ADP [cytosol] + H+ [cytosol] + Phosphate [cytosol] + Phosphatidylglycerol (dihexadec-9-enoyl, n-C16:1) [periplasm]
   Genes: WP_033504707.1

76. Phosphatidylglycerol transport via ABC system (n-C18:1, periplasm)
   ATP [cytosol] + H2O [cytosol] + Phosphatidylglycerol (dioctadec-11-enoyl, n-C18:1) [cytosol] -> ADP [cytosol] + H+ [cytosol] + Phosphate [cytosol] + Phosphatidylglycerol (dioctadec-11-enoyl, n-C18:1) [periplasm]
   Genes: WP_033504707.1

77. Phosphatidylglycerophosphate transport via ABC system (n-C12:0, periplasm)
   ATP [cytosol] + H2O [cytosol] + Phosphatidylglycerophosphate (didodecanoyl, n-C12:0) [cytosol] -> ADP [cytosol] + H+ [cytosol] + Phosphate [cytosol] + Phosphatidylglycerophosphate (didodecanoyl, n-C12:0) [periplasm]
   Genes: WP_033504707.1

78. Phosphatidylglycerophosphate transport via ABC system (n-C14:1, periplasm)
   ATP [cytosol] + H2O [cytosol] + Phosphatidylglycerophosphate (ditetradec-7-enoyl, n-C14:1) [cytosol] -> ADP [cytosol] + H+ [cytosol] + Phosphate [cytosol] + Phosphatidylglycerophosphate (ditetradec-7-enoyl, n-C14:1) [periplasm]
   Genes: WP_033504707.1

79. Phosphatidylglycerophosphate transport via ABC system (n-C16:0, periplasm)
   ATP [cytosol] + H2O [cytosol] + Phosphatidylglycerophosphate (dihexadecanoyl, n-C16:0) [cytosol] -> ADP [cytosol] + H+ [cytosol] + Phosphate [cytosol] + Phosphatidylglycerophosphate (dihexadecanoyl, n-C16:0) [periplasm]
   Genes: WP_033504707.1

80. Phosphatidylglycerophosphate transport via ABC system (n-C16:1, periplasm)
   ATP [cytosol] + H2O [cytosol] + Phosphatidylglycerophosphate (dihexadec-9-enoyl, n-C16:1) [cytosol] -> ADP [cytosol] + H+ [cytosol] + Phosphate [cytosol] + Phosphatidylglycerophosphate (dihexadec-9-enoyl, n-C16:1) [periplasm]
   Genes: WP_033504707.1

81. Phosphatidylglycerophosphate transport via ABC system (n-C18:1, periplasm)
   ATP [cytosol] + H2O [cytosol] + Phosphatidylglycerophosphate (dioctadec-11-enoyl, n-C18:1) [cytosol] -> ADP [cytosol] + H+ [cytosol] + Phosphate [cytosol] + Phosphatidylglycerophosphate (dioctadec-11-enoyl, n-C18:1) [periplasm]
   Genes: WP_033504707.1

82. L-phenylalanine reversible transport via proton symport (periplasm)
   H+ [periplasm] + L-Phenylalanine [periplasm] <-> H+ [cytosol] + L-Phenylalanine [cytosol]
   Genes: WP_081924924.1

83. Phosphate transport in via three Na+ symporter (periplasm)
   3 Sodium [periplasm] + Phosphate [periplasm] -> 3 Sodium [cytosol] + Phosphate [cytosol]

84. L-proline reversible transport via proton symport (periplasm)
   H+ [periplasm] + L-Proline [periplasm] <-> H+ [cytosol] + L-Proline [cytosol]
   Genes: WP_051905452.1

85. Na+/Proline-L symporter (periplasm)
   Sodium [periplasm] + L-Proline [periplasm] -> Sodium [cytosol] + L-Proline [cytosol]
   Genes: WP_081924920.1

86. Pyruvate transport via sodium symport
   Sodium [periplasm] + Pyruvate [periplasm] -> Sodium [cytosol] + Pyruvate [cytosol]
   Genes: WP_081924920.1

87. L-serine reversible transport via proton symport (periplasm)
   H+ [periplasm] + L-Serine [periplasm] <-> H+ [cytosol] + L-Serine [cytosol]
   Genes: WP_081924883.1

88. L-tryptophan reversible transport via proton symport (periplasm)
   H+ [periplasm] + L-Tryptophan [periplasm] <-> H+ [cytosol] + L-Tryptophan [cytosol]
   Genes: WP_081924924.1

89. L-tyrosine reversible transport via proton symport (periplasm)
   H+ [periplasm] + L-Tyrosine [periplasm] <-> H+ [cytosol] + L-Tyrosine [cytosol]
   Genes: WP_081924924.1

90. Uracil transport in via proton symport (periplasm)
   H+ [periplasm] + Uracil [periplasm] -> H+ [cytosol] + Uracil [cytosol]
   Genes: WP_033503430.1

91. D-xylose transport via ABC system (periplasm)
   ATP [cytosol] + H2O [cytosol] + D-Xylose [periplasm] -> ADP [cytosol] + H+ [cytosol] + Phosphate [cytosol] + D-Xylose [cytosol]
   Genes: (WP_033503763.1 and WP_033503764.1 and WP_033503800.1) or (WP_033503764.1 and WP_033503800.1 and WP_033503801.1)

92. L-arabinose transport via proton symport (periplasm)
   L-Arabinose [periplasm] + H+ [periplasm] <-> L-Arabinose [cytosol] + H+ [cytosol]
   Genes: WP_033504091.1

93. L-arabinose transport via proton antiport (periplasm)
   L-Arabinose [cytosol] + H+ [periplasm] -> H+ [cytosol] + L-Arabinose [periplasm]
   Genes: WP_033503585.1

94. L-cysteine export via ABC system (cytoplasm to periplasm), EC 3.6.3.21
   ATP [cytosol] + L-Cysteine [cytosol] + H2O [cytosol] -> ADP [cytosol] + H+ [cytosol] + Phosphate [cytosol] + L-Cysteine [periplasm]
   Genes: WP_081924965.1 and WP_081924966.1

95. L-cysteine uptake via ABC system (periplasm), EC 3.6.3.21
   ATP [cytosol] + H2O [cytosol] + L-Cysteine [periplasm] -> ADP [cytosol] + L-Cysteine [cytosol] + H+ [cytosol] + Phosphate [cytosol]
   Genes: WP_033504816.1 and WP_033504817.1 and WP_033504825.1

96. D-arabinose transport via proton symport (periplasm)
   H+ [periplasm] + D Arabinose [periplasm] -> H+ [cytosol] + D Arabinose [cytosol]
   Genes: WP_033504091.1

97. D-arabinose transport via proton antiport (periplasm)
   H+ [periplasm] + D Arabinose [cytosol] -> H+ [cytosol] + D Arabinose [periplasm]
   Genes: WP_033503585.1 or WP_033504536.1

98. Glutathione export via ABC system (cytoplasm to periplasm)
   ATP [cytosol] + Reduced glutathione [cytosol] + H2O [cytosol] -> ADP [cytosol] + H+ [cytosol] + Phosphate [cytosol] + Reduced glutathione [periplasm]
   Genes: WP_081924965.1 and WP_081924966.1

99. Reduced glutathione via ABC system (periplasm)
   ATP [cytosol] + H2O [cytosol] + Reduced glutathione [periplasm] -> ADP [cytosol] + Reduced glutathione [cytosol] + H+ [cytosol] + Phosphate [cytosol]
   Genes: (WP_033504123.1 and WP_033504161.1 and WP_033504863.1 and WP_081924854.1) or (WP_033504123.1 and WP_033504161.1 and WP_051905435.1 and WP_081924854.1)

100. Lactose transport via proton aniport (periplasm)
   Lactose [cytosol] + H+ [periplasm] -> H+ [cytosol] + Lactose [periplasm]
   Genes: WP_033503585.1

101. Lactose transport via proton symport (periplasm)
   H+ [periplasm] + Lactose [periplasm] <-> H+ [cytosol] + Lactose [cytosol]
   Genes: WP_033503888.1

102. Melibiose transport in via symport (periplasm)
   H+ [periplasm] + Melibiose [periplasm] -> H+ [cytosol] + Melibiose [cytosol]

103. Melibiose transport in via antiport (periplasm)
   Melibiose [cytosol] + H+ [periplasm] -> H+ [cytosol] + Melibiose [periplasm]
   Genes: WP_033503585.1

Subsystem: Transport, Inner Membrane